UDP-N-acetyl-alpha-D-glucosamine biosynthesis in Polyporus arcularius HHB13444

Class: Nucleotide-sugar biosynthesis. Proteins placed by automatic annotation (unreviewed entries).

Sub-pathway: N-acetyl-alpha-D-glucosamine 1-phosphate from alpha-D-glucosamine 6-phosphate (route I)
Step 1 of 2: glucosamine-phosphate N-acetyltransferase (EC 2.3.1.4). Genes: K466DRAFT_550456 (A0A5C3PCW2)
  D-glucosamine 6-phosphate + acetyl-CoA = N-acetyl-D-glucosamine 6-phosphate + CoA + H(+) [RHEA:10292]
Step 2 of 2: phosphoacetylglucosamine mutase (EC 5.4.2.3). Genes: K466DRAFT_580952 (A0A5C3PUK5)
  N-acetyl-alpha-D-glucosamine 1-phosphate = N-acetyl-D-glucosamine 6-phosphate [RHEA:23804]

Sub-pathway: alpha-D-glucosamine 6-phosphate from D-fructose 6-phosphate
Step 1 of 1: glutamine--fructose-6-phosphate transaminase (isomerizing) (EC 2.6.1.16). Genes: K466DRAFT_591038 (A0A5C3NZH4)
  D-fructose 6-phosphate + L-glutamine = D-glucosamine 6-phosphate + L-glutamate [RHEA:13237]

Not placed at a step:
Other members. Genes: K466DRAFT_188923 (A0A5C3P9Y8)
